# RNA degradation - Duganella zoogloeoides
KEGG pathway dzo03018
Organism: Duganella zoogloeoides (Prokaryotes > Bacteria > Betaproteobacteria > Duganella)
Projected from a reference pathway through KEGG orthologs, so not all of it need apply to this organism.
Class: Genetic Information Processing > Folding, sorting and degradation

Genes:
SR858_22585: RNA pyrophosphohydrolase [K08311; EC 3.6.1.-]
SR858_04835: Rne/Rng family ribonuclease [K08300; EC 3.1.26.12]
eno (SR858_05445): phosphopyruvate hydratase [K01689; EC 4.2.1.11]
pnp (SR858_17910): polyribonucleotide nucleotidyltransferase [K00962; EC 2.7.7.8]
SR858_03180: DEAD/DEAH box helicase [K11927; EC 5.6.2.7]
SR858_06760: DEAD/DEAH box helicase [K11927; EC 5.6.2.7]
SR858_10850: DEAD/DEAH box helicase [K11927; EC 5.6.2.7]
SR858_17350: DEAD/DEAH box helicase [K11927; EC 5.6.2.7]
rnr (SR858_07830): ribonuclease R [K12573; EC 3.1.13.1]
SR858_23360: DEAD/DEAH box helicase [K05592; EC 5.6.2.7]
recQ (SR858_00860): DNA helicase RecQ [K03654; EC 5.6.2.4]
SR858_11660: ATP-dependent DNA helicase RecQ [K03654; EC 5.6.2.4]
rho (SR858_23030): transcription termination factor Rho [K03628]
dnaK (SR858_01005): molecular chaperone DnaK [K04043]
groL (SR858_04245): chaperonin GroEL [K04077; EC 5.6.1.7]
hfq (SR858_18380): RNA chaperone Hfq [K03666]
ppk1 (SR858_07465): polyphosphate kinase 1 [K00937; EC 2.7.4.1]
ppk2 (SR858_12140): polyphosphate kinase 2 [K22468; EC 2.7.4.34]
pcnB (SR858_01160): polynucleotide adenylyltransferase PcnB [K00970; EC 2.7.7.19]
